N-acetylneuraminate metabolism in Spheniscus mendiculus

Class: Amino-sugar metabolism. Proteins placed by automatic annotation (unreviewed entries).

Member: N-acylneuraminate cytidylyltransferase (EC 2.7.7.43). Genes: CMAS (FQV24_0005624, A0A8J4IG93)
  an N-acylneuraminate + CTP = a CMP-N-acyl-beta-neuraminate + diphosphate [RHEA:11344]
